Cationic antimicrobial peptide (CAMP) resistance - Clostridium bornimense
KEGG pathway clt01503
Organism: Clostridium bornimense (Prokaryotes > Bacteria > Clostridia > Clostridium)
Projected from a reference pathway through KEGG orthologs, so not all of it need apply to this organism.
Class: Human Diseases > Drug resistance: antimicrobial

Cationic antimicrobial peptides (CAMPs) play an important role in host defense against microbial infection and are key components of the innate immune response. These are found among all classes of life ranging from prokaryotes to humans. In addition to the natural peptides, thousands of synthetic variants have been produced. CAMPs weaken the integrity of the bacterial inner and outer membranes and subsequently kill bacterial cells. On the other hand, bacteria have developed a number of mechanisms against CAMPs. These resistance mechanisms include decreased affinity to CAMPs by substitution of anionic cell surface constituents with cationic molecules; biosynthesis and crosslinking of cell envelope components; external trapping mechanisms that bind or neutralize the CAMPs by direct secretion of proteins, or the release of CAMPs binding molecules from the host cell surface; membrane efflux pumps; and production of peptidases.

Genes:
- CM240_1891: hypothetical protein [K01448; EC 3.5.1.28]
- CM240_2414: cell wall hydrolase/autolysin [K01448; EC 3.5.1.28]
- CM240_1858: hypothetical protein [K19236]
- CM240_0169: hypothetical protein [K04771; EC 3.4.21.107]
